MapMan bin: Multi-process regulation > ROP-GTPase regulatory system
Species: Spirodela polyrhiza
Database: MapMan bin assignment (MapMan store resource 545)
Identifier: 27.5
Parent bin: Multi-process regulation
Child terms with annotated genes: Multi-process regulation > ROP-GTPase regulatory system > small GTPase (ROP) (7); Multi-process regulation > ROP-GTPase regulatory system > RopGAP GTPase-activating activities (9); Multi-process regulation > ROP-GTPase regulatory system > RopGEF guanine nucleotide exchange factor activities (7); Multi-process regulation > ROP-GTPase regulatory system > guanine nucleotide dissociation inhibitor (RopGDI) (2); Multi-process regulation > ROP-GTPase regulatory system > ROP GTPase effector activities (13); Multi-process regulation > ROP-GTPase regulatory system > interactive protein kinase of ROP-GTPase activity (NCRK) (1); Multi-process regulation > ROP-GTPase regulatory system > interactive protein kinase of ROP-GTPase activity (RBK/RRK) (4)

Multi-process regulation > ROP-GTPase regulatory system > small GTPase (ROP) (7):
- spipo5g0024500
- spipo26g0003200
- spipo16g0019000
- spipo18g0014100
- spipo1g0067700
- spipo17g0029000
- spipo8g0042000

Multi-process regulation > ROP-GTPase regulatory system > RopGAP GTPase-activating activities (9):
- spipo0g0005100
- spipo13g0034000
- spipo17g0029800
- spipo1g0059500
- spipo1g0065100
- spipo3g0043400
- spipo3g0060600
- spipo7g0003500
- spipo7g0036200

Multi-process regulation > ROP-GTPase regulatory system > RopGEF guanine nucleotide exchange factor activities (7):
- spipo0g0013900
- spipo0g0107400
- spipo1g0073100
- spipo26g0004000
- spipo3g0013300
- spipo5g0040700
- spipo6g0038100

Multi-process regulation > ROP-GTPase regulatory system > guanine nucleotide dissociation inhibitor (RopGDI) (2):
- spipo4g0045200
- spipo5g0017400

Multi-process regulation > ROP-GTPase regulatory system > ROP GTPase effector activities (13):
- spipo23g0032100
- spipo8g0006100
- spipo3g0031000
- spipo2g0094900
- spipo8g0017000
- spipo3g0095600
- spipo9g0068700
- spipo19g0010100
- spipo8g0054100
- spipo22g0032900
- spipo14g0031200
- spipo17g0049200
- spipo12g0014700

Multi-process regulation > ROP-GTPase regulatory system > interactive protein kinase of ROP-GTPase activity (NCRK) (1):
spipo16g0054100

Multi-process regulation > ROP-GTPase regulatory system > interactive protein kinase of ROP-GTPase activity (RBK/RRK) (4):
spipo0g0138100, spipo10g0010100, spipo22g0008600, spipo28g0019300
